Organism: Daedalea quercina L-15889. Proteins placed by automatic annotation (unreviewed entries).

Other members. Genes: DAEQUDRAFT_729988 (A0A165NA23)

Pathway: cellulose degradation (glycan metabolism) in Daedalea quercina L-15889.
